Valine, leucine and isoleucine degradation in unclassified Oscillibacter (metagenomic species pangenome msp_1251)
Subsystem of Gut microbiome atlas model msp_1251, a genome-scale metabolic model of unclassified Oscillibacter (metagenomic species pangenome msp_1251). It holds 5 reactions.
The model file names no subsystems; reactions are grouped by the subsystem or pathway that their identifiers have in BiGG, VMH, KEGG or MetaCyc, so a group may be only a fragment of its pathway.

1. L-Leucine:2-oxoglutarate aminotransferase, EC 2.6.1.42, 2.6.1.6, 2.6.1.67
   2-Oxoglutarate + L-Leucine ⇌ L-Glutamate + 4MOP  (cytosol)

2. L-Valine:2-oxoglutarate aminotransferase, EC 2.6.1.42, 2.6.1.6
   2-Oxoglutarate + L-Valine ⇌ L-Glutamate + 3-Methyl-2-oxobutanoate  (cytosol)

3. L-Isoleucine:2-oxoglutarate aminotransferase, EC 2.6.1.42
   2-Oxoglutarate + L-Isoleucine ⇌ L-Glutamate + 3MOP  (cytosol)

4. (S)-Methylmalonate semialdehyde:NAD+ oxidoreductase, EC 1.2.1.3
   H2O + NAD + 3-Oxo-2-methylpropanoate → NADH + 2 H+ + Methylmalonate  (cytosol)

5. 3-Methylbutanoyl-CoA:(acceptor) 2,3-oxidoreductase, EC 1.3.99.3, 1.3.99.10
   FADH2 + Dimethylacryloyl-CoA → FAD + Isovaleryl-CoA  (cytosol)